Pathway: Pantothenate and CoA biosynthesis - Clostridium gelidum
KEGG pathway cgel00770
Organism: Clostridium gelidum (Prokaryotes > Bacteria > Clostridia > Clostridium)
Projected from a reference pathway through KEGG orthologs, so not all of it need apply to this organism.
Class: Metabolism > Metabolism of cofactors and vitamins

Pantothenate biosynthesis, valine/L-aspartate => pantothenate (module M00119, complete in this genome)
1) L-Valine <=> 3-Methyl-2-oxobutanoic acid. L-Valine + 2-Oxoglutarate <=> 3-Methyl-2-oxobutanoic acid + L-Glutamate (R01214, EC 2.6.1.42). Catalysed by branched-chain amino acid aminotransferase: psyc5s11_43670, psyc5s11_47170.
2) 3-Methyl-2-oxobutanoic acid => 2-Dehydropantoate. 5,10-Methylenetetrahydrofolate + 3-Methyl-2-oxobutanoic acid + H2O <=> Tetrahydrofolate + 2-Dehydropantoate (R01226, EC 2.1.2.11). Catalysed by 3-methyl-2-oxobutanoate hydroxymethyltransferase: panB (psyc5s11_27600).
3) 2-Dehydropantoate <=> (R)-Pantoate. (R)-Pantoate + NADP+ <=> 2-Dehydropantoate + NADPH + H+ (R02472, EC 1.1.1.169). Catalysed by 2-dehydropantoate 2-reductase: psyc5s11_18070, psyc5s11_24010.
4) New starting compound: L-Aspartate => beta-Alanine. L-Aspartate <=> beta-Alanine + CO2 (R00489, EC 4.1.1.11). Catalysed by aspartate 1-decarboxylase: panD_1 (psyc5s11_27550), panD_2 (psyc5s11_27580).
5) (R)-Pantoate + beta-Alanine => Pantothenate. ATP + (R)-Pantoate + beta-Alanine <=> AMP + Diphosphate + Pantothenate (R02473, EC 6.3.2.1). Catalysed by pantoate--beta-alanine ligase: panC (psyc5s11_27590).

Coenzyme A biosynthesis, pantothenate => CoA (module M00120, complete in this genome)
1) Pantothenate => D-4'-Phosphopantothenate. ATP + Pantothenate <=> ADP + D-4'-Phosphopantothenate (R03018, EC 2.7.1.33). Catalysed by type III pantothenate kinase: coaX (psyc5s11_01190).
2) D-4'-Phosphopantothenate => (R)-4'-Phosphopantothenoyl-L-cysteine. CTP + D-4'-Phosphopantothenate + L-Cysteine <=> CMP + Diphosphate + (R)-4'-Phosphopantothenoyl-L-cysteine (R04231, EC 6.3.2.5). Catalysed by phosphopantothenoylcysteine decarboxylase / phosphopantothenate---cysteine ligase: psyc5s11_41540.
3) (R)-4'-Phosphopantothenoyl-L-cysteine => Pantetheine 4'-phosphate. (R)-4'-Phosphopantothenoyl-L-cysteine <=> Pantetheine 4'-phosphate + CO2 (R03269, EC 4.1.1.36). Catalysed by phosphopantothenoylcysteine decarboxylase / phosphopantothenate---cysteine ligase: psyc5s11_41540.
4) Pantetheine 4'-phosphate <=> Dephospho-CoA. ATP + Pantetheine 4'-phosphate <=> Diphosphate + Dephospho-CoA (R03035, EC 2.7.7.3). Catalysed by pantetheine-phosphate adenylyltransferase: coaD (psyc5s11_41380).
5) Dephospho-CoA => CoA. ATP + Dephospho-CoA <=> ADP + CoA (R00130, EC 2.7.1.24). Catalysed by dephospho-CoA kinase: coaE (psyc5s11_12770).

Pyrimidine degradation, uracil => beta-alanine, thymine => 3-aminoisobutanoate (module M00046, partly present)
1) Uracil <=> 5,6-Dihydrouracil. 5,6-Dihydrouracil + NAD+ <=> Uracil + NADH + H+ (R00977, EC 1.3.1.1). Catalysed by dihydropyrimidine dehydrogenase (NAD+) subunit PreA: psyc5s11_35310.
2) 5,6-Dihydrouracil => 3-Ureidopropionate. 5,6-Dihydrouracil + H2O <=> 3-Ureidopropionate (R02269, EC 3.5.2.2). Catalysed by dihydropyrimidinase: psyc5s11_25540, psyc5s11_35320.
3) 3-Ureidopropionate => beta-Alanine. 3-Ureidopropionate + H2O <=> beta-Alanine + CO2 + Ammonia (R00905, EC 3.5.1.6). Catalysed by beta-ureidopropionase / N-carbamoyl-L-amino-acid hydrolase: psyc5s11_35300.
4) New starting compound: Thymine => (R)-5,6-Dihydrothymine. (R)-5,6-Dihydrothymine + NAD+ <=> Thymine + NADH + H+ (R11026, EC 1.3.1.1). Catalysed by dihydropyrimidine dehydrogenase (NAD+) subunit PreA: psyc5s11_35310.
5) (R)-5,6-Dihydrothymine => (R)-3-Ureidoisobutyrate. (R)-5,6-Dihydrothymine + H2O <=> (R)-3-Ureidoisobutyrate (R03055, EC 3.5.2.2). Catalysed by dihydropyrimidinase: psyc5s11_25540, psyc5s11_35320.
6) (R)-3-Ureidoisobutyrate => (R)-3-Amino-2-methylpropanoate. (R)-3-Ureidoisobutyrate + H2O <=> (R)-3-Amino-2-methylpropanoate + CO2 + Ammonia (R04666, EC 3.5.1.6). Catalysed by beta-ureidopropionase / N-carbamoyl-L-amino-acid hydrolase: psyc5s11_35300.

Further reactions
  3-Aminopropanal => beta-Alanine. 3-Aminopropanal + NAD+ + H2O <=> beta-Alanine + NADH + H+ (R00904, EC 1.2.1.3). Catalysed by aldehyde dehydrogenase (NAD+): aldH (psyc5s11_42600).
  CoA + Apo-[acyl-carrier protein] => Acyl-carrier protein + Adenosine 3',5'-bisphosphate. CoA + Apo-[acyl-carrier protein] <=> Adenosine 3',5'-bisphosphate + Acyl-carrier protein (R01625, EC 2.7.8.7). Catalysed by holo-[acyl-carrier protein] synthase: acpS (psyc5s11_52110).
  Acyl-carrier protein => Pantetheine 4'-phosphate + Apo-[acyl-carrier protein]. Acyl-carrier protein + H2O <=> Pantetheine 4'-phosphate + Apo-[acyl-carrier protein] (R01623, EC 3.1.4.14). Catalysed by acyl carrier protein phosphodiesterase: psyc5s11_18100.
  Pyruvate => (S)-2-Acetolactate. (S)-2-Acetolactate + CO2 <=> 2 Pyruvate (R00226, EC 2.2.1.6). Catalysed by acetolactate synthase I/II/III large subunit: ilvB_1 (psyc5s11_02420), ilvB_2 (psyc5s11_28210), psyc5s11_19910; acetolactate synthase I/III small subunit: psyc5s11_02370, psyc5s11_28220.
  (S)-2-Acetolactate => (R)-2,3-Dihydroxy-3-methylbutanoate. (R)-2,3-Dihydroxy-3-methylbutanoate + NADP+ <=> (S)-2-Acetolactate + NADPH + H+ (R04439, EC 1.1.1.86). Catalysed by ketol-acid reductoisomerase: psyc5s11_02430.
  (R)-2,3-Dihydroxy-3-methylbutanoate => 3-Methyl-2-oxobutanoic acid. (R)-2,3-Dihydroxy-3-methylbutanoate <=> 3-Methyl-2-oxobutanoic acid + H2O (R04441, EC 4.2.1.9). Catalysed by dihydroxy-acid dehydratase: psyc5s11_14930, ilvD (psyc5s11_32280).
  Pantetheine => Pantetheine 4'-phosphate. ATP + Pantetheine <=> ADP + Pantetheine 4'-phosphate (R02971, EC 2.7.1.33). Catalysed by type III pantothenate kinase: coaX.
  N-((R)-Pantothenoyl)-L-cysteine => (R)-4'-Phosphopantothenoyl-L-cysteine. ATP + N-((R)-Pantothenoyl)-L-cysteine <=> ADP + (R)-4'-Phosphopantothenoyl-L-cysteine (R04391, EC 2.7.1.33). Catalysed by type III pantothenate kinase: coaX.

Modules complete in this genome
  Valine/isoleucine biosynthesis, pyruvate => valine / 2-oxobutanoate => isoleucine (M00019)
  Pantothenate biosynthesis, valine/L-aspartate => pantothenate (M00119)
  Coenzyme A biosynthesis, pantothenate => CoA (M00120)
